Translation factors in Caldibacillus thermoamylovorans SSBM

Genome GCF_003096215.1 (Bacilli); 11 of 21 orthologous groups present.

- TufA, Translation elongation factor EF-Tu, a GTPase (COG0050): CQJ30_RS00690 (WP_108897218.1, 395 aa)
- Pth, Peptidyl-tRNA hydrolase (COG0193; EC 3.1.1.29): CQJ30_RS00300 (WP_108897188.1, 186 aa)
- PrfA, Protein chain release factor RF1 (COG0216): CQJ30_RS18230 (WP_034773229.1, 356 aa)
- Efp, Translation elongation factor P (EF-P)/translation initiation factor 5A (eIF-5A) (COG0231): CQJ30_RS12120 (WP_034770965.1, 185 aa)
- Tsf, Translation elongation factor EF-Ts (COG0264): CQJ30_RS08405 (WP_108897948.1, 293 aa)
- InfC, Translation initiation factor IF-3 (COG0290): CQJ30_RS13475 (WP_034771627.1, 167 aa)
- InfA, Translation initiation factor IF-1 (COG0361): CQJ30_RS00815 (WP_010191517.1, 72 aa)
- FusA, Translation elongation factor EF-G, a GTPase (COG0480): CQJ30_RS00685 (WP_108897217.1, 692 aa)
- InfB, Translation initiation factor IF-2, a GTPase (COG0532): CQJ30_RS08475 (WP_108897957.1, 775 aa)
- PrfB, Protein chain release factor PrfB (COG1186): CQJ30_RS16245 (WP_108898698.1, 366 aa)
- PrfC, Peptide chain release factor RF-3 (COG4108): CQJ30_RS07395 (WP_108897862.1, 524 aa)
Not found in this genome: SUI1 (COG0023), SUI2 (COG1093), GCD2 (COG1184), eRF1 (COG1503), GCD7 (COG1601), TIF6 (COG1976), EFB1 (COG2092), SelB (COG3276), TEF1 (COG5256), GCD11 (COG5257)
